Organism: Lotus japonicus
Source: MapMan bin assignment (MapMan store resource 543)

Genes assigned to this bin (1):
- ycf1

MapMan bin: Protein translocation > chloroplast > inner envelope TIC translocation system > TIC-20 complex > component Tic214
Identifier: 23.1.3.1.2
Parent bin: Protein translocation > chloroplast > inner envelope TIC translocation system > TIC-20 complex
